Biotin biosynthesis in Kroppenstedtia pulmonis

Class: Cofactor biosynthesis. Proteins placed by automatic annotation (unreviewed entries).

Member: malonyl-[acyl-carrier protein] O-methyltransferase (EC 2.1.1.197). Genes: bioC (GXN76_01950, A0A7D4BE74)
  malonyl-[ACP] + S-adenosyl-L-methionine = malonyl-[ACP] methyl ester + S-adenosyl-L-homocysteine [RHEA:17105]
Member: 8-amino-7-oxononanoate synthase (EC 2.3.1.47). Genes: GXN76_08500 (A0A7D4BW20)
  6-carboxyhexanoyl-[ACP] + L-alanine + H(+) = (8S)-8-amino-7-oxononanoate + holo-[ACP] + CO2 [RHEA:42288]
